Protein homeostasis > ubiquitin-proteasome system > ubiquitin-fold protein deconjugation > RUB deconjugation > COP9 signalosome complex > component CSN3
Zostera marina, MapMan bin assignment (PLAZA 5.0)

Identifier: 19.2.3.3.1.3
Parent bin: Protein homeostasis > ubiquitin-proteasome system > ubiquitin-fold protein deconjugation > RUB deconjugation > COP9 signalosome complex

Genes assigned to this bin (1):
- Zosma02g01110
